Organism: Utricularia gibba
Source: MapMan bin assignment (PLAZA 5.0)

Genes assigned to this bin (1):
- unitig_0.g2308

MapMan bin: Chromatin organisation > histone chaperone activities > histone chaperone (NASP)
Identifier: 12.2.5
Parent bin: Chromatin organisation > histone chaperone activities
